One subsystem of EMBL GEMs Methylovulum miyakonense HT12, a genome-scale metabolic model of Methylovulum miyakonense HT12: 20 reactions and 13 genes.
The model file names no subsystems; reactions are grouped by the subsystem or pathway that their identifiers have in BiGG, VMH, KEGG or MetaCyc, so a group may be only a fragment of its pathway.

reaction | equation | compartment | EC | gene rule | PMID
3-methylbutanoic acid transport via diffusion (extracellular to periplasm) | 3-Methylbutanoic acid [extracellular space] ⇌ 3-Methylbutanoic acid [periplasm] | several | - | WP_019866757.1 or WP_019867300.1 | -
4-hydroxybenzaldehyde transport via diffusion (extracellular to periplasm) | 4-Hydroxybenzaldehyde [extracellular space] ⇌ 4-Hydroxybenzaldehyde [periplasm] | several | - | WP_019866757.1 or WP_019867300.1 | -
Arsenate transporter (extracellular to periplasm) | Arsenate [extracellular space] ⇌ Arsenate [periplasm] | several | - | WP_019866757.1 or WP_019867300.1 | -
Benzaldehyde transport via diffusion (Extra-organism to periplasm) | Benzaldehyde [periplasm] ⇌ Benzaldehyde [extracellular space] | several | - | WP_019866757.1 or WP_019867300.1 | -
Benzoate transport via diffusion (extracellular to periplasm) | Benzoate [extracellular space] ⇌ Benzoate [periplasm] | several | - | WP_019866757.1 or WP_019867300.1 | -
Catechol transport via diffusion  extracellular to periplasm | Catechol [extracellular space] ⇌ Catechol [periplasm] | several | - | - | -
CHOLS LPAREN ex RPAREN | Choline sulfate [extracellular space] ⇌ Choline sulfate [periplasm] | several | - | WP_083930497.1 | -
Cromate transport via diffusion (extracellular to periplasm) | Chromate [extracellular space] ⇌ Chromate [periplasm] | several | - | WP_019866757.1 or WP_019867300.1 | -
Fatty acid (dodecanoate) transport via facilitated irreversible diffusion (extracellular to periplasm) | Dodecanoate (n-C12:0) [extracellular space] → Dodecanoate (n-C12:0) [periplasm] | several | - | - | -
Guanine transport via diffusion (extracellular to periplasm) | Guanine [extracellular space] ⇌ Guanine [periplasm] | several | - | WP_019866757.1 or WP_019867300.1 | -
Isobutyrate transport via diffusion (extracellular to periplasm) | Isobutyrate [extracellular space] ⇌ Isobutyrate [periplasm] | several | - | WP_019866757.1 or WP_019867300.1 | -
Nitrogen exchange, diffusion (extra-organism to periplasm) | Nitrogen [extracellular space] ⇌ Nitrogen [periplasm] | several | - | WP_019866757.1 or WP_019867300.1 | -
Oxalate:Formate antiporter (extracellular to periplasm) | Oxalate [extracellular space] ⇌ Oxalate [periplasm] | several | - | WP_019866757.1 or WP_019867300.1 | -
Salmochelin S4 Fe III transport via ton system extracellular | H+ [periplasm] + Salmochelin-S4-Fe-III [extracellular space] → H+ [cytosol] + Salmochelin-S4-Fe-III [periplasm] | several | - | (WP_019864105.1 and WP_019864162.1 and WP_019867443.1 and WP_019868035.1) or (WP_019864105.1 and WP_019864162.1 and WP_019868035.1 and WP_019868429.1) or (WP_019864105.1 and WP_019865544.1 and WP_019867443.1 and WP_019868035.1) or (WP_019864105.1 and WP_019865544.1 and WP_019868035.1 and WP_019868429.1) or (WP_019864105.1 and WP_019867446.1 and WP_019868035.1 and WP_019868429.1) | -
Vanillin transport via diffusion  extracellular to periplasm | Vanillin [extracellular space] ⇌ Vanillin [periplasm] | several | - | - | -
Vanillate transport via diffusion  extracellular to periplasm | Vanillate [extracellular space] ⇌ Vanillate [periplasm] | several | - | - | -
Novobiocin transport via diffusion (extracellular to periplasm) | Novobiocin [extracellular space] ⇌ Novobiocin [periplasm] | several | - | none (spontaneous) | -
Novobiocin transport via TolC system | H+ [periplasm] + Novobiocin [periplasm] → H+ [cytosol] + Novobiocin [extracellular space] | several | - | WP_019866086.1 and WP_019866087.1 and WP_019866283.1 | -
Rifampin transport via diffusion (extracellular to periplasm) | Rifampin [extracellular space] ⇌ Rifampin [periplasm] | several | - | none (spontaneous) | -
Rifampin transport via TolC system | H+ [periplasm] + Rifampin [periplasm] → H+ [cytosol] + Rifampin [extracellular space] | several | - | WP_019866086.1 and WP_019866087.1 and WP_019866283.1 | -

Subsystem: Transport, Outer Membrane